Purine biosynthesis in Aeribacillus pallidus KCTC3564

Genome GCF_002243625.1 (Bacilli); 17 of 20 orthologous groups present.

- PurF, Glutamine phosphoribosylpyrophosphate amidotransferase (COG0034; EC 2.4.2.14): AP3564_RS00805 (WP_094244365.1, 469 aa)
  5-phospho-beta-D-ribosylamine + L-glutamate + diphosphate = 5-phospho-alpha-D-ribose 1-diphosphate + L-glutamine + H2O
- PurD, Phosphoribosylamine-glycine ligase (COG0151; EC 6.3.4.13): AP3564_RS00835 (WP_094246367.1, 416 aa)
  5-phospho-beta-D-ribosylamine + glycine + ATP = N(1)-(5-phospho-beta-D-ribosyl)glycinamide + ADP + phosphate + H(+)
- PurN, Folate-dependent phosphoribosylglycinamide formyltransferase (COG0299; EC 2.1.2.2): AP3564_RS00815 (WP_066252087.1, 193 aa)
  N(1)-(5-phospho-beta-D-ribosyl)glycinamide + (6R)-10-formyltetrahydrofolate = N(2)-formyl-N(1)-(5-phospho-beta-D-ribosyl)glycinamide + (6S)-5,6,7,8-tetrahydrofolate + H(+)
- PurU, Formyltetrahydrofolate hydrolase (COG0788; EC 3.5.1.10): AP3564_RS09005 (WP_063386952.1, 299 aa)
  (6R)-10-formyltetrahydrofolate + H2O = (6S)-5,6,7,8-tetrahydrofolate + formate + H(+)
- PurL1, Phosphoribosylformylglycinamidine (FGAM) synthase, synthetase domain (COG0046; EC 6.3.5.3): AP3564_RS00800 (WP_063388824.1, 738 aa)
  N(2)-formyl-N(1)-(5-phospho-beta-D-ribosyl)glycinamide + L-glutamine + ATP + H2O = 2-formamido-N(1)-(5-O-phospho-beta-D-ribosyl)acetamidine + L-glutamate + ADP + phosphate + H(+)
- PurL2, Phosphoribosylformylglycinamidine (FGAM) synthase, glutamine amidotransferase domain (COG0047; EC 6.3.5.3): AP3564_RS00795 (WP_063388825.1, 227 aa)
  N(2)-formyl-N(1)-(5-phospho-beta-D-ribosyl)glycinamide + L-glutamine + ATP + H2O = 2-formamido-N(1)-(5-O-phospho-beta-D-ribosyl)acetamidine + L-glutamate + ADP + phosphate + H(+)
- PurS, Phosphoribosylformylglycinamidine (FGAM) synthase, PurS subunit (COG1828; EC 6.3.5.3): AP3564_RS00790 (WP_063388826.1, 84 aa)
  N(2)-formyl-N(1)-(5-phospho-beta-D-ribosyl)glycinamide + L-glutamine + ATP + H2O = 2-formamido-N(1)-(5-O-phospho-beta-D-ribosyl)acetamidine + L-glutamate + ADP + phosphate + H(+)
- PurM, Phosphoribosylaminoimidazole (AIR) synthetase (COG0150; EC 6.3.3.1): AP3564_RS00810 (WP_094244366.1, 346 aa)
  2-formamido-N(1)-(5-O-phospho-beta-D-ribosyl)acetamidine + ATP = 5-amino-1-(5-phospho-beta-D-ribosyl)imidazole + ADP + phosphate + H(+)
- PurK, Phosphoribosylaminoimidazole carboxylase (NCAIR synthetase) (COG0026; EC 6.3.4.18): AP3564_RS00775 (WP_198318573.1, 375 aa)
  5-amino-1-(5-phospho-beta-D-ribosyl)imidazole + hydrogencarbonate + ATP = 5-carboxyamino-1-(5-phospho-D-ribosyl)imidazole + ADP + phosphate + 2 H(+)
- PurE, Phosphoribosylcarboxyaminoimidazole (NCAIR) mutase (COG0041; EC 5.4.99.18): AP3564_RS00770 (WP_066252098.1, 162 aa)
  5-carboxyamino-1-(5-phospho-D-ribosyl)imidazole + H(+) = 5-amino-1-(5-phospho-D-ribosyl)imidazole-4-carboxylate
- PurC, Phosphoribosylaminoimidazole-succinocarboxamide (SAICAR) synthase (COG0152; EC 6.3.2.6): AP3564_RS00785 (WP_094244364.1, 243 aa)
  5-amino-1-(5-phospho-D-ribosyl)imidazole-4-carboxylate + L-aspartate + ATP = (2S)-2-[5-amino-1-(5-phospho-beta-D-ribosyl)imidazole-4-carboxamido]succinate + ADP + phosphate + 2 H(+)
- PurB, Adenylosuccinate lyase (COG0015; EC 4.3.2.2): AP3564_RS00780 (WP_094244363.1, 432 aa)
  (1) N(6)-(1,2-dicarboxyethyl)-AMP = fumarate + AMP. (2) (2S)-2-[5-amino-1-(5-phospho-beta-D-ribosyl)imidazole-4-carboxamido]succinate = 5-amino-1-(5-phospho-beta-D-ribosyl)imidazole-4-carboxamide + fumarate
- PurH, Phosphoribosylaminoimidazolecarboxamide formyltransferase (AICAR transformylase) (COG0138; EC 2.1.2.3): AP3564_RS00820 (WP_094244367.1, 512 aa)
  (6R)-10-formyltetrahydrofolate + 5-amino-1-(5-phospho-beta-D-ribosyl)imidazole-4-carboxamide = 5-formamido-1-(5-phospho-D-ribosyl)imidazole-4-carboxamide + (6S)-5,6,7,8-tetrahydrofolate
- PurA, Adenylosuccinate synthase (COG0104; EC 6.3.4.4): AP3564_RS04865 (WP_063387766.1, 430 aa)
  IMP + L-aspartate + GTP = N(6)-(1,2-dicarboxyethyl)-AMP + GDP + phosphate + 2 H(+)
- GuaB, IMP dehydrogenase/GMP reductase (COG0516; EC 1.1.1.205): AP3564_RS05045 (WP_063388665.1, 488 aa)
  IMP + NAD(+) + H2O = XMP + NADH + H(+)
- GuaA1, GMP synthase, glutamine amidotransferase domain (COG0518; EC 6.3.5.2): AP3564_RS00760 (WP_063388832.1, 506 aa)
  XMP + L-glutamine + ATP + H2O = GMP + L-glutamate + AMP + diphosphate + 2 H(+)
- GuaA2, GMP synthase, PP-ATPase domain/subunit (COG0519; EC 6.3.5.2): AP3564_RS00760 (WP_063388832.1, 506 aa)
  XMP + L-glutamine + ATP + H2O = GMP + L-glutamate + AMP + diphosphate + 2 H(+)
Not found in this genome: PurT (COG0027), PurP (COG1759), PurO (COG3363)
